Organism: Acer truncatum
Source: MapMan bin assignment (PLAZA 5.0)

Genes assigned to this bin (4):
Atru.chr4.2282, Atru.chr4.1497, Atru.chr4.1470, Atru.chr6.793

MapMan bin: External stimuli response > symbiont > symbiosis signalling pathway > calcium cation channel (DMI1/Pollux/Castor)
Identifier: 26.10.1.4
Parent bin: External stimuli response > symbiont > symbiosis signalling pathway
